Organism: Brassica rapa
Source: MapMan bin assignment (PLAZA 5.0)

Genes assigned to this bin (1):
- BraA05t19005Z

MapMan bin: Vesicle trafficking > post-Golgi trafficking > vesicle tethering > TRAPP-II complex-specific components > component TRAPPC13
Identifier: 22.3.4.6.4
Parent bin: Vesicle trafficking > post-Golgi trafficking > vesicle tethering > TRAPP-II complex-specific components
